Organism: Secale cereale
Source: MapMan bin assignment (PLAZA 5.0)

Genes assigned to this bin (4):
GWHGASIY013341, GWHGASIY015348, GWHGASIY014629, GWHGASIY035378

MapMan bin: Phytohormone action > signalling peptides > NCRP (non-cysteine-rich-peptide) category > IMA/FEP-peptide activity > IMA/FEP precursor polypeptide
Identifier: 11.10.1.11.1
Parent bin: Phytohormone action > signalling peptides > NCRP (non-cysteine-rich-peptide) category > IMA/FEP-peptide activity
